Pathway: Biosynthesis of enediyne antibiotics - Streptomyces changanensis
KEGG pathway schg01059
Organism: Streptomyces changanensis (Prokaryotes > Bacteria > Actinomycetota > Streptomyces)
Derived from the reference map by orthology, which does not show that the pathway is active here.
Class: Metabolism > Metabolism of terpenoids and polyketides

[Reactions]
Calicheamicinone <=> Calicheamicin T0. dTDP-4-hydroxyamino-4,6-dideoxy-alpha-D-glucose + Calicheamicinone <=> dTDP + Calicheamicin T0 (R11417, EC 2.4.1.-). Catalysed by calicheamicinone 4-hydroxyamino-4,6-dideoxy-alpha-D-glucosyltransferase: NRO40_12770.
NDP-2-amino-4-oxo-2,6-dideoxy-D-galactose <=> NDP-2-amino-2,6-dideoxy-D-galactose (R11433). Catalysed by NDP-hexose 4-ketoreductase: NRO40_19770.
